MapMan bin: RNA biosynthesis > transcriptional regulation > transcription factor (MADS/AGL)
Species: Arabidopsis thaliana
Database: MapMan bin assignment (PLAZA 5.0)
Identifier: 15.5.14
Parent bin: RNA biosynthesis > transcriptional regulation

Genes assigned to this bin (106):
AGL24, AGL31, AT1G48150, AGL6, AGL29, AGL76, AT5G26630, AT5G27810, AGL8, AGL80, AGL12, AGL54, AGL65, AGL93, FLC, AGL62, AGL67, AGL53, AGL13, AGL52, AGL58, SHP2, AGL96, AGL48, AGL101,
AGL19, AGL56, AGL64, AT1G17310, AGL21, CAL, MAF3, AGL17, AP3, AGL34, AGL43, AGL99, AGL104, AGL14, SHP1, AGL78, AGL79, SEP1, SVP, AGL97, AT5G27944, AT4G36590, AT3G05860, AGL61, AGL18,
AGL81, AGL91, AG, AGL16, AGL86, MAF5, STK, AGL57, AGL83, AGL92, AGL66, AGL50, AGL89, AGL28, AGL102, AGL75, AP1, AGL98, AGL90, AGL33, AT5G49420, AT5G55690, AT4G37435, AGL46, AGL51,
AGL103, AGL15, PI, AGL85, MAF4, AGL36, PHE1, AGL94, AT1G33070, AGL49, SEP4, AGL44, AGL82, GOA, SEP3, AGL55, AGL23, AGL39, AT1G72350, AGL38, AGL30, AT5G26865, AGL72, TT16, AGL77,
AGL20, AGL71, SEP2, AT5G38620, AGL42, AGL59
